One subsystem of AGORA2 Staphylococcus aureus subsp aureus MSHR1132, a genome-scale metabolic model of Staphylococcus aureus subsp aureus MSHR1132, version 2.01: 5 reactions and 6 genes.

- L-alanine + H+ + Pimeloyl-CoA <-> 8-Amino-7-oxononanoate + CO2 + CoA in the cytosol. 8-amino-7-oxononanoate synthase (EC 2.3.1.47), no gene assigned.
- 8-Amino-7-oxononanoate + S-Adenosyl-L-methionine <-> S-Adenosyl-4-methylthio-2-oxobutanoate + 7,8-Diaminononanoate in the cytosol. adenosylmethionine-8-amino-7-oxononanoate transaminase (EC 2.6.1.62), encoded by 985002.3.2263.peg.
- ATP + CO2 + 7,8-Diaminononanoate -> ADP + Dethiobiotin + 3 H+ + phosphate in the cytosol. dethiobiotin synthase (EC 6.3.3.3), encoded by 985002.3.2264.peg.
- S-Adenosyl-L-methionine + Dethiobiotin + Sulfur -> Biotin + 5-Deoxyadenosine + H+ + L-methionine in the cytosol. Biotin synthase (EC 2.8.1.6), encoded by 985002.3.2262.peg.
- Holocarboxylase (biotin covalent bound to Lys residue of apoC) + ATP + Bicarbonate -> ADP + Carboxybiotin-carboxyl-carrier protein + H+ + phosphate in the cytosol. biotin-carboxyl-carrier-protein:carbon-dioxide ligase (ADP-forming), encoded by SAMSHR1132_RS06800 and unknown gene and accB [SAMSHR1132_RS07170] and accC [SAMSHR1132_RS07165].

Genes: 985002.3.2263.peg, SAMSHR1132_RS06800, accB, accC, 985002.3.2262.peg, 985002.3.2264.peg

Subsystem: Biotin metabolism